EMBL GEMs Lactobacillus fructivorans ATCC 27394: Pentose phosphate pathway
Organism: Lactobacillus fructivorans ATCC 27394
10 reactions and 6 genes.
The model file names no subsystems; reactions are grouped by the subsystem or pathway that their identifiers have in BiGG, VMH, KEGG or MetaCyc, so a group may be only a fragment of its pathway.

- 2-Dehydro-3-deoxy-D-gluconate 6-phosphate => Glyceraldehyde 3-phosphate + Pyruvate in the cytosol. 2-dehydro-3-deoxy-phosphogluconate aldolase (EC 4.1.2.55), no gene assigned.
- Glyceraldehyde 3-phosphate + Sedoheptulose 7-phosphate <=> D-Erythrose 4-phosphate + D-Fructose 6-phosphate in the cytosol. Transaldolase (EC 2.2.1.2), no gene assigned.
- D-Erythrose 4-phosphate + D-Xylulose 5-phosphate <=> D-Fructose 6-phosphate + Glyceraldehyde 3-phosphate in the cytosol. Transketolase (EC 2.2.1.1), no gene assigned.
- Alpha-D-Ribose 5-phosphate + D-Xylulose 5-phosphate <=> Glyceraldehyde 3-phosphate + Sedoheptulose 7-phosphate in the cytosol. Transketolase (EC 2.2.1.1), no gene assigned.
- D-Glucose 6-phosphate + Nicotinamide adenine dinucleotide phosphate <=> 6-phospho-D-glucono-1,5-lactone + H+ + Nicotinamide adenine dinucleotide phosphate - reduced in the cytosol. Glucose 6-phosphate dehydrogenase (EC 1.1.1.49), encoded by WP_056998369.1.
- 6-phospho-D-glucono-1,5-lactone + H2O => 6-Phospho-D-gluconate + H+ in the cytosol. 6-phosphogluconolactonase (EC 3.1.1.31), encoded by WP_010021901.1.
- 6-Phospho-D-gluconate + Nicotinamide adenine dinucleotide phosphate => CO2 + Nicotinamide adenine dinucleotide phosphate - reduced + D-Ribulose 5-phosphate in the cytosol. Phosphogluconate dehydrogenase (EC 1.1.1.44), encoded by gnd.
- D-Ribulose 5-phosphate <=> D-Xylulose 5-phosphate in the cytosol. Ribulose 5-phosphate 3-epimerase (EC 5.1.3.1), encoded by rpe.
- Alpha-D-Ribose 5-phosphate <=> D-Ribulose 5-phosphate in the cytosol. Ribose-5-phosphate isomerase (EC 5.3.1.6), encoded by rpiA.
- D-Glucose 6-phosphate <=> Beta D glucose 6 phosphate in the cytosol. Glucose 6 phosphate isomerase (EC 5.3.1.9), encoded by WP_010021924.1.

Genes: WP_056998369.1, WP_010021924.1, gnd, WP_010021901.1, rpe, rpiA